Organism: Triticum dicoccoides
Source: MapMan bin assignment (PLAZA 5.0)

Genes assigned to this bin (2):
- TRIDC6AG013900
- TRIDC6BG019350

MapMan bin: RNA processing > organelle machinery > RNA modification > rRNA methylation > rRNA methyltransferase (CMAL)
Identifier: 16.11.3.2.1
Parent bin: RNA processing > organelle machinery > RNA modification > rRNA methylation
